Pathway: Peptidoglycan biosynthesis - Polaribacter sejongensis
KEGG pathway pun00550
Organism: Polaribacter sejongensis (Prokaryotes > Bacteria > Bacteroidota > Polaribacter)
Derived from the reference map by orthology, which does not show that the pathway is active here.
Class: Metabolism > Glycan biosynthesis and metabolism

[Reactions]
- UDP-N-acetyl-alpha-D-glucosamine => UDP-N-acetyl-3-(1-carboxyvinyl)-D-glucosamine. Phosphoenolpyruvate + UDP-N-acetyl-alpha-D-glucosamine <=> UDP-N-acetyl-3-(1-carboxyvinyl)-D-glucosamine + Orthophosphate (R00660, EC 2.5.1.7). Catalysed by UDP-N-acetylglucosamine 1-carboxyvinyltransferase: murA (NQP51_02985).
- UDP-N-acetyl-3-(1-carboxyvinyl)-D-glucosamine => UDP-N-acetylmuramate. UDP-N-acetylmuramate + NAD+ <=> UDP-N-acetyl-3-(1-carboxyvinyl)-D-glucosamine + NADH + H+ (R03191, EC 1.3.1.98). Catalysed by UDP-N-acetylmuramate dehydrogenase: murB (NQP51_03950).
- UDP-N-acetylmuramate => UDP-N-acetylmuramoyl-L-alanine. ATP + UDP-N-acetylmuramate + L-Alanine <=> ADP + Orthophosphate + UDP-N-acetylmuramoyl-L-alanine (R03193, EC 6.3.2.8). Catalysed by UDP-N-acetylmuramate--alanine ligase: murC (NQP51_15860).
- UDP-N-acetylmuramoyl-L-alanine => UDP-N-acetylmuramoyl-L-alanyl-D-glutamate. ATP + UDP-N-acetylmuramoyl-L-alanine + D-Glutamate <=> ADP + Orthophosphate + UDP-N-acetylmuramoyl-L-alanyl-D-glutamate (R02783, EC 6.3.2.9). Catalysed by UDP-N-acetylmuramoylalanine--D-glutamate ligase: murD (NQP51_15845).
- UDP-N-acetylmuramoyl-L-alanyl-gamma-D-glutamyl-L-lysine + D-Alanyl-D-alanine => UDPMurNAc(oyl-L-Ala-D-gamma-Glu-L-Lys-D-Ala-D-Ala). ATP + UDP-N-acetylmuramoyl-L-alanyl-gamma-D-glutamyl-L-lysine + D-Alanyl-D-alanine <=> ADP + Orthophosphate + UDPMurNAc(oyl-L-Ala-D-gamma-Glu-L-Lys-D-Ala-D-Ala) (R04573, EC 6.3.2.10). Catalysed by UDP-N-acetylmuramoyl-tripeptide--D-alanyl-D-alanine ligase: NQP51_08155.
- UDPMurNAc(oyl-L-Ala-D-gamma-Glu-L-Lys-D-Ala-D-Ala) + di-trans,poly-cis-Undecaprenyl phosphate => MurAc(oyl-L-Ala-D-gamma-Glu-L-Lys-D-Ala-D-Ala)-diphospho-undecaprenol. UDPMurNAc(oyl-L-Ala-D-gamma-Glu-L-Lys-D-Ala-D-Ala) + di-trans,poly-cis-Undecaprenyl phosphate <=> UMP + MurAc(oyl-L-Ala-D-gamma-Glu-L-Lys-D-Ala-D-Ala)-diphospho-undecaprenol (R05629, EC 2.7.8.13). Catalysed by phospho-N-acetylmuramoyl-pentapeptide-transferase: mraY (NQP51_15840).
- MurAc(oyl-L-Ala-D-gamma-Glu-L-Lys-D-Ala-D-Ala)-diphospho-undecaprenol => Undecaprenyl-diphospho-N-acetylmuramoyl-(N-acetylglucosamine)-L-alanyl-gamma-D-glutamyl-L-lysyl-D-alanyl-D-alanine. MurAc(oyl-L-Ala-D-gamma-Glu-L-Lys-D-Ala-D-Ala)-diphospho-undecaprenol + UDP-N-acetyl-alpha-D-glucosamine <=> Undecaprenyl-diphospho-N-acetylmuramoyl-(N-acetylglucosamine)-L-alanyl-gamma-D-glutamyl-L-lysyl-D-alanyl-D-alanine + UDP (R05662, EC 2.4.1.227). Catalysed by UDP-N-acetylglucosamine--N-acetylmuramyl-(pentapeptide) pyrophosphoryl-undecaprenol N-acetylglucosamine transferase: murG (NQP51_15855).
- UDP-N-acetylmuramoyl-L-alanyl-D-glutamate => UDP-N-acetylmuramoyl-L-alanyl-gamma-D-glutamyl-meso-2,6-diaminopimelate. ATP + UDP-N-acetylmuramoyl-L-alanyl-D-glutamate + meso-2,6-Diaminoheptanedioate <=> ADP + Orthophosphate + UDP-N-acetylmuramoyl-L-alanyl-gamma-D-glutamyl-meso-2,6-diaminopimelate (R02788, EC 6.3.2.13). Catalysed by UDP-N-acetylmuramoyl-L-alanyl-D-glutamate--2,6-diaminopimelate ligase: NQP51_15835.
- UDP-N-acetylmuramoyl-L-alanyl-gamma-D-glutamyl-meso-2,6-diaminopimelate + D-Alanyl-D-alanine => UDP-N-acetylmuramoyl-L-alanyl-D-glutamyl-6-carboxy-L-lysyl-D-alanyl-D-alanine. ATP + UDP-N-acetylmuramoyl-L-alanyl-gamma-D-glutamyl-meso-2,6-diaminopimelate + D-Alanyl-D-alanine <=> ADP + Orthophosphate + UDP-N-acetylmuramoyl-L-alanyl-D-glutamyl-6-carboxy-L-lysyl-D-alanyl-D-alanine (R04617, EC 6.3.2.10). Catalysed by UDP-N-acetylmuramoyl-tripeptide--D-alanyl-D-alanine ligase: NQP51_08155.
- UDP-N-acetylmuramoyl-L-alanyl-D-glutamyl-6-carboxy-L-lysyl-D-alanyl-D-alanine + di-trans,poly-cis-Undecaprenyl phosphate => Undecaprenyl-diphospho-N-acetylmuramoyl-L-alanyl-D-glutamyl-meso-2,6-diaminopimeloyl-D-alanyl-D-alanine. UDP-N-acetylmuramoyl-L-alanyl-D-glutamyl-6-carboxy-L-lysyl-D-alanyl-D-alanine + di-trans,poly-cis-Undecaprenyl phosphate <=> UMP + Undecaprenyl-diphospho-N-acetylmuramoyl-L-alanyl-D-glutamyl-meso-2,6-diaminopimeloyl-D-alanyl-D-alanine (R05630, EC 2.7.8.13). Catalysed by phospho-N-acetylmuramoyl-pentapeptide-transferase: mraY.
- Undecaprenyl-diphospho-N-acetylmuramoyl-L-alanyl-D-glutamyl-meso-2,6-diaminopimeloyl-D-alanyl-D-alanine => Undecaprenyl-diphospho-N-acetylmuramoyl-(N-acetylglucosamine)-L-alanyl-D-glutamyl-meso-2,6-diaminopimeloyl-D-alanyl-D-alanine. Undecaprenyl-diphospho-N-acetylmuramoyl-L-alanyl-D-glutamyl-meso-2,6-diaminopimeloyl-D-alanyl-D-alanine + UDP-N-acetyl-alpha-D-glucosamine <=> Undecaprenyl-diphospho-N-acetylmuramoyl-(N-acetylglucosamine)-L-alanyl-D-glutamyl-meso-2,6-diaminopimeloyl-D-alanyl-D-alanine + UDP (R05032, EC 2.4.1.227). Catalysed by UDP-N-acetylglucosamine--N-acetylmuramyl-(pentapeptide) pyrophosphoryl-undecaprenol N-acetylglucosamine transferase: murG.
- UDP-N-acetyl-3-(1-carboxyvinyl)-D-glucosamine => UDP-N-acetylmuramate. UDP-N-acetylmuramate + NADP+ <=> UDP-N-acetyl-3-(1-carboxyvinyl)-D-glucosamine + NADPH + H+ (R03192, EC 1.3.1.98). Catalysed by UDP-N-acetylmuramate dehydrogenase: murB.
- D-Alanine <=> D-Alanyl-D-alanine. ATP + 2 D-Alanine <=> ADP + Orthophosphate + D-Alanyl-D-alanine (R01150, EC 6.3.2.4). Catalysed by D-alanine-D-alanine ligase: NQP51_07515.
- trans,trans-Farnesyl diphosphate => di-trans,poly-cis-Undecaprenyl diphosphate. trans,trans-Farnesyl diphosphate + 8 Isopentenyl diphosphate <=> di-trans,poly-cis-Undecaprenyl diphosphate + 8 Diphosphate (R06447, EC 2.5.1.31). Catalysed by undecaprenyl diphosphate synthase: NQP51_08640.
- di-trans,poly-cis-Undecaprenyl diphosphate => di-trans,poly-cis-Undecaprenyl phosphate. di-trans,poly-cis-Undecaprenyl diphosphate + H2O <=> di-trans,poly-cis-Undecaprenyl phosphate + Orthophosphate (R05627, EC 3.6.1.27). Catalysed by undecaprenyl-diphosphatase: NQP51_13455; undecaprenyl-diphosphatase: NQP51_04040.

[Other genes on the map]
- NQP51_12920: transglycosylase domain-containing protein [K05366; EC 2.4.99.28, 3.4.16.4]
- pbpC (NQP51_12565): penicillin-binding protein 1C [K05367; EC 2.4.99.28]
- mrdA (NQP51_09195): penicillin-binding protein 2 [K05515; EC 3.4.16.4]
- NQP51_15830: transpeptidase family protein [K03587; EC 3.4.16.4]
- NQP51_10410: beta-lactamase family protein [K21469; EC 3.4.16.4]
